Organism: Aphis craccivora. Proteins placed by automatic annotation (unreviewed entries).

Member. Genes: FWK35_00000299 (A0A6G0ZLE1)
  sphinganine + octadecanoyl-CoA = N-(octadecanoyl)-sphinganine + CoA + H(+) [RHEA:36547]
Other members. Genes: FWK35_00032954 (A0A6G0Y6K5), FWK35_00016251 (A0A6G0Z4N1)

Pathway: sphingolipid metabolism (lipid metabolism) in Aphis craccivora.
